One subsystem of EMBL GEMs Lactobacillus aquaticus DSM 21051, a genome-scale metabolic model of Lactobacillus aquaticus DSM 21051: 6 reactions and 3 genes.
The model file names no subsystems; reactions are grouped by the subsystem or pathway that their identifiers have in BiGG, VMH, KEGG or MetaCyc, so a group may be only a fragment of its pathway.

reaction | equation | compartment | EC | gene rule | PMID
Lysine oxygenase | L-Lysine + O2 -> CO2 + H+ + H2O + 5-Aminopentanamide | cytosol | 1.13.12.2 | - | -
APENTAMAH | H2O + 5-Aminopentanamide -> 5-Aminopentanoate + Ammonia | cytosol | 3.5.1.30 | - | -
5-aminopentanoate:2-oxoglutarate aminotransferase | 2-Oxoglutarate + 5-Aminopentanoate <-> L-Glutamate + 5-Oxopentanoate | cytosol | 2.6.1.48 | WP_057874960.1 | -
Glutarate-semialdehyde:NAD+ oxidoreductase | H2O + Nicotinamide adenine dinucleotide + 5-Oxopentanoate -> 2 H+ + Nicotinamide adenine dinucleotide - reduced + Glutarate | cytosol | 1.2.1.20 | WP_057738235.1 or WP_057875207.1 | -
Glutaryl-CoA synthetase | ATP + Coenzyme A + Glutarate -> ADP + Phosphate + Glutaryl-CoA | cytosol | 6.2.1.6 | - | -
Glutaryl-CoA dehydrogenase (citosol) | Flavin adenine dinucleotide oxidized + H+ + Glutaryl-CoA -> Crotonoyl-CoA + CO2 + Flavin adenine dinucleotide reduced | cytosol | 1.3.99.7 | - | -

Genes: WP_057874960.1, WP_057738235.1, WP_057875207.1

Subsystem: Lysine metabolism